Peptidoglycan recycling in Aquabacterium olei

Class: Cell wall biogenesis. Proteins placed by automatic annotation (unreviewed entries).

Member: anhydro-N-acetylmuramic acid kinase (EC 2.7.1.170). Genes: anmK (DEH84_03165, A0A2U8FVG4)
  1,6-anhydro-N-acetyl-beta-muramate + ATP + H2O = N-acetyl-D-muramate 6-phosphate + ADP + H(+) [RHEA:24952]
Member: UDP-N-acetylmuramate L-alanyl-gamma-D-glutamyl-meso-2,6-diaminoheptanedioate ligase (EC 6.3.2.45). Genes: mpl (DEH84_12915, A0A2U8FW82)
  UDP-N-acetyl-alpha-D-muramate + L-alanyl-gamma-D-glutamyl-meso-2,6-diaminopimelate + ATP = UDP-N-acetyl-alpha-D-muramoyl-L-alanyl-gamma-D-glutamyl-meso-2,6-diaminopimelate + ADP + phosphate + H(+) [RHEA:29563]
Other members. Genes: nagZ (DEH84_07510, A0A2U8FVV7)
